Signaling by Non-Receptor Tyrosine Kinases

Organism: Plasmodium falciparum
Source: Reactome R-PFA-9006927

Inferred computationally, by protein orthology, from the curated human pathway; names of forms and residue numbers follow that pathway's proteins.

References, PMID: 9140060

Parent pathway: Signaling Pathways
Child pathways:
- Signaling by PTK6

Members (sub-pathways included) (4): PF3D7_1208800, PF3D7_1211800, PF3D7_1313000, Q8ID50